Clusters of the STRING functional association network
Organism: Roseomonas mucosa

Arginine biosynthesis: argD (Acetylornithine transaminase); argF (Ornithine carbamoyltransferase); argJ (Bifunctional ornithine acetyltransferase/N-acetylglutamate synthase); argC (N-acetyl-gamma-glutamyl-phosphate reductase); argG (Argininosuccinate synthase); argB (Acetylglutamate kinase); argC-2 (N-acetyl-gamma-glutamyl-phosphate reductase); argH (Argininosuccinate lyase); carA (Carbamoyl phosphate synthase small subunit); carB (Carbamoyl phosphate synthase large subunit)
Arginine biosynthesis: argD (Acetylornithine transaminase); argJ (Bifunctional ornithine acetyltransferase/N-acetylglutamate synthase); argC (N-acetyl-gamma-glutamyl-phosphate reductase); argB (Acetylglutamate kinase); argC-2 (N-acetyl-gamma-glutamyl-phosphate reductase)
Phenylalanine, tyrosine and tryptophan biosynthesis, and Histidine biosynthesis: tyrA (Chorismate mutase); aroQ_2 (Type II 3-dehydroquinate dehydratase); ONH84817.1 (Aspartate aminotransferase); ONH84818.1 (Aspartate aminotransferase); aroB (3-dehydroquinate synthase); hisD (Histidinol dehydrogenase); hisG (ATP phosphoribosyltransferase); aroH (3-deoxy-7-phosphoheptulonate synthase); suhB_2 (Hypothetical protein); tyrC_2 (Prephenate dehydrogenase); hisE (phosphoribosyl-ATP diphosphatase); hisF (Imidazole glycerol phosphate synthase subunit HisF); ONH84129.1 (Hypothetical protein); ONH84130.1 (HAD family hydrolase); hisA (1-(5-phosphoribosyl)-5-[(5- phosphoribosylamino)methylideneamino]imida); ONH84131.1 (GNAT family N-acetyltransferase); hisH1 (Imidazole glycerol phosphate synthase subunit HisH); ONH84133.1 (Hypothetical protein); hisB (Imidazoleglycerol-phosphate dehydratase); trpF (N-(5'-phosphoribosyl)anthranilate isomerase); aroE_2 (Shikimate dehydrogenase); aroQ_1 (Type II 3-dehydroquinate dehydratase); ONH83794.1 (Shikimate 5-dehydrogenase); aroE (Shikimate dehydrogenase); hisZ (ATP phosphoribosyltransferase regulatory subunit); hisI (phosphoribosyl-AMP cyclohydrolase); ONH83001.1 (trpE(G)); aroC (Chorismate synthase); trpC (Indole-3-glycerol phosphate synthase); trpD (Anthranilate phosphoribosyltransferase); aroA_1 (3-phosphoshikimate 1-carboxyvinyltransferase); ONH82145.1 (Hypothetical protein); hisC2 (Histidinol-phosphate transaminase); tyrC_1 (Cyclohexadienyl dehydrogenase); hisN (Histidinol phosphate phosphatase); ONH82037.1 (Prephenate dehydratase); ONH81665.1 (TIGR02300 family protein); ONH81666.1 (3-phosphoshikimate 1-carboxyvinyltransferase); trpA (Tryptophan synthase subunit alpha); trpB (Tryptophan synthase subunit beta); suhB_3 (Inositol monophosphatase)
Phenylalanine, tyrosine and tryptophan biosynthesis: tyrA (Chorismate mutase); aroQ_2 (Type II 3-dehydroquinate dehydratase); ONH84817.1 (Aspartate aminotransferase); ONH84818.1 (Aspartate aminotransferase); aroB (3-dehydroquinate synthase); aroH (3-deoxy-7-phosphoheptulonate synthase); tyrC_2 (Prephenate dehydrogenase); trpF (N-(5'-phosphoribosyl)anthranilate isomerase); aroE_2 (Shikimate dehydrogenase); aroQ_1 (Type II 3-dehydroquinate dehydratase); ONH83794.1 (Shikimate 5-dehydrogenase); aroE (Shikimate dehydrogenase); ONH83001.1 (trpE(G)); aroC (Chorismate synthase); trpC (Indole-3-glycerol phosphate synthase); trpD (Anthranilate phosphoribosyltransferase); aroA_1 (3-phosphoshikimate 1-carboxyvinyltransferase); ONH82145.1 (Hypothetical protein); tyrC_1 (Cyclohexadienyl dehydrogenase); ONH82037.1 (Prephenate dehydratase); trpA (Tryptophan synthase subunit alpha); trpB (Tryptophan synthase subunit beta)
Aromatic amino acid biosynthesis: aroQ_2 (Type II 3-dehydroquinate dehydratase); aroB (3-dehydroquinate synthase); trpF (N-(5'-phosphoribosyl)anthranilate isomerase); aroE_2 (Shikimate dehydrogenase); aroQ_1 (Type II 3-dehydroquinate dehydratase); ONH83794.1 (Shikimate 5-dehydrogenase); aroE (Shikimate dehydrogenase); ONH83001.1 (trpE(G)); aroC (Chorismate synthase); trpC (Indole-3-glycerol phosphate synthase); trpD (Anthranilate phosphoribosyltransferase); aroA_1 (3-phosphoshikimate 1-carboxyvinyltransferase); trpA (Tryptophan synthase subunit alpha); trpB (Tryptophan synthase subunit beta)
Chorismate biosynthetic process: aroQ_2 (Type II 3-dehydroquinate dehydratase); aroB (3-dehydroquinate synthase); aroE_2 (Shikimate dehydrogenase); aroQ_1 (Type II 3-dehydroquinate dehydratase); ONH83794.1 (Shikimate 5-dehydrogenase); aroE (Shikimate dehydrogenase); aroC (Chorismate synthase); aroA_1 (3-phosphoshikimate 1-carboxyvinyltransferase)
Tryptophan biosynthesis: trpF (N-(5'-phosphoribosyl)anthranilate isomerase); ONH83001.1 (trpE(G)); trpC (Indole-3-glycerol phosphate synthase); trpD (Anthranilate phosphoribosyltransferase); trpA (Tryptophan synthase subunit alpha); trpB (Tryptophan synthase subunit beta)
Novobiocin biosynthesis, and Chorismate mutase type II: tyrA (Chorismate mutase); ONH84817.1 (Aspartate aminotransferase); ONH84818.1 (Aspartate aminotransferase); tyrC_2 (Prephenate dehydrogenase); ONH82145.1 (Hypothetical protein); tyrC_1 (Cyclohexadienyl dehydrogenase); ONH82037.1 (Prephenate dehydratase)
Histidine biosynthesis, and Inositol monophosphatase, metal-binding site: hisD (Histidinol dehydrogenase); hisG (ATP phosphoribosyltransferase); suhB_2 (Hypothetical protein); hisE (phosphoribosyl-ATP diphosphatase); hisF (Imidazole glycerol phosphate synthase subunit HisF); ONH84129.1 (Hypothetical protein); ONH84130.1 (HAD family hydrolase); hisA (1-(5-phosphoribosyl)-5-[(5- phosphoribosylamino)methylideneamino]imida); ONH84131.1 (GNAT family N-acetyltransferase); hisH1 (Imidazole glycerol phosphate synthase subunit HisH); ONH84133.1 (Hypothetical protein); hisB (Imidazoleglycerol-phosphate dehydratase); hisZ (ATP phosphoribosyltransferase regulatory subunit); hisI (phosphoribosyl-AMP cyclohydrolase); hisC2 (Histidinol-phosphate transaminase); hisN (Histidinol phosphate phosphatase); suhB_3 (Inositol monophosphatase)
Histidine biosynthesis: hisD (Histidinol dehydrogenase); hisG (ATP phosphoribosyltransferase); hisE (phosphoribosyl-ATP diphosphatase); hisF (Imidazole glycerol phosphate synthase subunit HisF); hisA (1-(5-phosphoribosyl)-5-[(5- phosphoribosylamino)methylideneamino]imida); hisH1 (Imidazole glycerol phosphate synthase subunit HisH); hisB (Imidazoleglycerol-phosphate dehydratase); hisZ (ATP phosphoribosyltransferase regulatory subunit); hisI (phosphoribosyl-AMP cyclohydrolase); hisC2 (Histidinol-phosphate transaminase)
Histidine biosynthesis: hisF (Imidazole glycerol phosphate synthase subunit HisF); hisA (1-(5-phosphoribosyl)-5-[(5- phosphoribosylamino)methylideneamino]imida); hisH1 (Imidazole glycerol phosphate synthase subunit HisH); hisB (Imidazoleglycerol-phosphate dehydratase); hisI (phosphoribosyl-AMP cyclohydrolase)
Ribosome: ONH85009.1 (Hypothetical protein); rpsO (30S ribosomal protein S15); fusA (Translation elongation factor G); rpsT (30S ribosomal protein S20); rpmF (50S ribosomal protein L32); rpmG (50S ribosomal protein L33); rpmA (50S ribosomal protein L27); rplU (50S ribosomal protein L21); rpmE (50S ribosomal protein L31); rpsU (30S ribosomal protein S21); rpmJ2 (50S ribosomal protein L36); rplM (50S ribosomal protein L13); rpsI (30S ribosomal protein S9); rplI (50S ribosomal protein L9); rpsR (30S ribosomal protein S18); rpsF (30S ribosomal protein S6); rpmH (50S ribosomal protein L34); rpmB (50S ribosomal protein L28); rpsG (30S ribosomal protein S7); rpsL (30S ribosomal protein S12); rplL (50S ribosomal protein L7/L12); rplJ (50S ribosomal protein L10); rplA (50S ribosomal protein L1); rplK (50S ribosomal protein L11); rplS (50S ribosomal protein L19); rpsP (30S ribosomal protein S16); rplY (50S ribosomal protein L25/general stress protein Ctc); rpmI (50S ribosomal protein L35); rplT (50S ribosomal protein L20); rplQ (50S ribosomal protein L17); rpsK (30S ribosomal protein S11); rpsM (30S ribosomal protein S13); secY (Preprotein translocase subunit SecY); rplO (50S ribosomal protein L15); rpmD (50S ribosomal protein L30); rpsE (30S ribosomal protein S5); rplR (50S ribosomal protein L18); rplF (50S ribosomal protein L6); rpsH (30S ribosomal protein S8); rpsN (30S ribosomal protein S14); rplE (50S ribosomal protein L5); rplX (50S ribosomal protein L24); rplN (50S ribosomal protein L14); rpsQ (30S ribosomal protein S17); rpmC (50S ribosomal protein L29); rplP (50S ribosomal protein L16); rpsC (30S ribosomal protein S3); rplV (50S ribosomal protein L22); rpsS (30S ribosomal protein S19); rplB (50S ribosomal protein L2); rplW (50S ribosomal protein L23); rplD (50S ribosomal protein L4); rplC (50S ribosomal protein L3); rpsJ (30S ribosomal protein S10); rpsA (30S ribosomal protein S1); rpsD (30S ribosomal protein S4); efp (Elongation factor P)
Cysteine metabolic process, and Homoserine O-acetyltransferase activity: ONH85087.1 (Hypothetical protein); metZ (O-succinylhomoserine sulfhydrylase); cysE (Serine O-acetyltransferase); SerB (Phosphoserine phosphatase SerB); ONH84690.1 (Cysteine synthase A); ONH83950.1 (L-serine ammonia-lyase); CysK (Cysteine synthase A); sir_1 (Sulfite reductase subunit beta); metC (Cystathionine beta-lyase); sseA (3-mercaptopyruvate sulfurtransferase); alaS_2 (Ala-tRNA(Pro) hydrolase); ONH83131.1 (Homoserine acetyltransferase); ahcY (Adenosylhomocysteinase); ONH82700.1 (Homoserine acetyltransferase); metK (Methionine adenosyltransferase); cysK_1 (Cysteine synthase A); metXA (Homoserine O-acetyltransferase); ONH82257.1 (5-methyltetrahydropteroyltriglutamate-- homocysteine S-methyltransfera); ONH81433.1 (O-acetylhomoserine aminocarboxypropyltransferase); MetW (Methionine biosynthesis protein MetW); mdeA_1 (Methionine gamma-lyase)
Cysteine metabolic process: ONH85087.1 (Hypothetical protein); metZ (O-succinylhomoserine sulfhydrylase); cysE (Serine O-acetyltransferase); ONH84690.1 (Cysteine synthase A); CysK (Cysteine synthase A); sir_1 (Sulfite reductase subunit beta); metC (Cystathionine beta-lyase); sseA (3-mercaptopyruvate sulfurtransferase); alaS_2 (Ala-tRNA(Pro) hydrolase); cysK_1 (Cysteine synthase A)
Cysteine synthase/cystathionine beta-synthase, pyridoxal-phosphate attachment site, and Nitrite/sulphite reductase 4Fe-4S domain: ONH85087.1 (Hypothetical protein); metZ (O-succinylhomoserine sulfhydrylase); ONH84690.1 (Cysteine synthase A); sir_1 (Sulfite reductase subunit beta); cysK_1 (Cysteine synthase A)
Ribosome: rpsO (30S ribosomal protein S15); fusA (Translation elongation factor G); rpsT (30S ribosomal protein S20); rpmF (50S ribosomal protein L32); rpmG (50S ribosomal protein L33); rpmA (50S ribosomal protein L27); rplU (50S ribosomal protein L21); rpmE (50S ribosomal protein L31); rpsU (30S ribosomal protein S21); rpmJ2 (50S ribosomal protein L36); rpsI (30S ribosomal protein S9); rplI (50S ribosomal protein L9); rpsR (30S ribosomal protein S18); rpsF (30S ribosomal protein S6); rpmH (50S ribosomal protein L34); rpmB (50S ribosomal protein L28); rpsG (30S ribosomal protein S7); rpsL (30S ribosomal protein S12); rplL (50S ribosomal protein L7/L12); rplK (50S ribosomal protein L11); rplS (50S ribosomal protein L19); rpsP (30S ribosomal protein S16); rplY (50S ribosomal protein L25/general stress protein Ctc); rpmI (50S ribosomal protein L35); rplT (50S ribosomal protein L20); rplQ (50S ribosomal protein L17); rpsK (30S ribosomal protein S11); rpsE (30S ribosomal protein S5); rpsH (30S ribosomal protein S8); rplE (50S ribosomal protein L5); rpsJ (30S ribosomal protein S10); rpsD (30S ribosomal protein S4)
Homoserine O-acetyltransferase activity, and Methionine biosynthesis protein MetW: ONH83131.1 (Homoserine acetyltransferase); ONH82700.1 (Homoserine acetyltransferase); metXA (Homoserine O-acetyltransferase); ONH81433.1 (O-acetylhomoserine aminocarboxypropyltransferase); MetW (Methionine biosynthesis protein MetW)
Ribosome: rpsO (30S ribosomal protein S15); fusA (Translation elongation factor G); rpmA (50S ribosomal protein L27); rplU (50S ribosomal protein L21); rpsI (30S ribosomal protein S9); rplI (50S ribosomal protein L9); rpsR (30S ribosomal protein S18); rpsF (30S ribosomal protein S6); rpsG (30S ribosomal protein S7); rpsL (30S ribosomal protein S12); rplL (50S ribosomal protein L7/L12); rplK (50S ribosomal protein L11); rplS (50S ribosomal protein L19); rpsP (30S ribosomal protein S16); rpmI (50S ribosomal protein L35); rplT (50S ribosomal protein L20); rplQ (50S ribosomal protein L17); rpsK (30S ribosomal protein S11); rpsE (30S ribosomal protein S5); rpsH (30S ribosomal protein S8); rplE (50S ribosomal protein L5); rpsJ (30S ribosomal protein S10); rpsD (30S ribosomal protein S4)
Arginine and proline metabolism: Pip (Prolyl aminopeptidase); ONH84962.1 (Ornithine cyclodeaminase); RocF (Arginase); ONH84808.1 (Ornithine decarboxylase); proA_3 (Glutamate-5-semialdehyde dehydrogenase); ONH84594.1 (Sodium:solute symporter); proB (Dehydrogenase); putA (Delta-1-pyrroline-5-carboxylate dehydrogenase); speC (Amino acid decarboxylase); ONH83164.1 (Hydroxyproline-2-epimerase); pip_1 (Prolyl aminopeptidase); Pip-2 (Prolyl aminopeptidase); proC (Pyrroline-5-carboxylate reductase)
Peptidase S33, and Proline biosynthesis: Pip (Prolyl aminopeptidase); ONH83164.1 (Hydroxyproline-2-epimerase); pip_1 (Prolyl aminopeptidase); Pip-2 (Prolyl aminopeptidase); proC (Pyrroline-5-carboxylate reductase)
Ribosome: rpsO (30S ribosomal protein S15); fusA (Translation elongation factor G); rpmA (50S ribosomal protein L27); rpsI (30S ribosomal protein S9); rpsG (30S ribosomal protein S7); rpsL (30S ribosomal protein S12); rplL (50S ribosomal protein L7/L12); rplK (50S ribosomal protein L11); rplQ (50S ribosomal protein L17); rpsK (30S ribosomal protein S11); rpsE (30S ribosomal protein S5); rpsH (30S ribosomal protein S8); rplE (50S ribosomal protein L5); rpsJ (30S ribosomal protein S10); rpsD (30S ribosomal protein S4)
Lysine biosynthesis, and Ascorbate and aldarate metabolism: asd (Aspartate-semialdehyde dehydrogenase); dapA_4 (Dihydrodipicolinate synthase family protein); proA_1 (Ribonuclease activity regulator RraA); ONH84661.1 (Dihydroxy-acid dehydratase); ONH84620.1 (Aldehyde dehydrogenase (NADP(+))); dapA_5 (Dihydrodipicolinate synthase family protein); ONH84490.1 (Dihydrodipicolinate synthase family protein); mosA_3 (4-hydroxy-tetrahydrodipicolinate synthase); mosA_1 (5-dehydro-4-deoxyglucarate dehydratase); ONH84316.1 (Dihydroxy-acid dehydratase); dapA_3 (Dihydrodipicolinate synthase family protein); gal (Galactose 1-dehydrogenase); dapA_1 (Dihydrodipicolinate synthase family protein); fucP (Glucose/galactose MFS transporter); dapA_2 (Dihydrodipicolinate synthase family protein); asd2 (Aspartate-semialdehyde dehydrogenase); hom (Homoserine dehydrogenase); ONH82958.1 (MFS transporter); ONH82709.1 (Dihydrodipicolinate synthase family protein); dapA (4-hydroxy-tetrahydrodipicolinate synthase); dapB (4-hydroxy-tetrahydrodipicolinate reductase); ONH82530.1 (1-aminocyclopropane-1-carboxylate deaminase); lysC (Aspartate kinase); lysA (Diaminopimelate decarboxylase); dapF (Diaminopimelate epimerase); ONH81176.1 (Epimerase)
Monobactam biosynthesis, and Ornithine/DAP/Arg decarboxylase: asd (Aspartate-semialdehyde dehydrogenase); dapA_4 (Dihydrodipicolinate synthase family protein); dapA_5 (Dihydrodipicolinate synthase family protein); ONH84490.1 (Dihydrodipicolinate synthase family protein); mosA_3 (4-hydroxy-tetrahydrodipicolinate synthase); dapA_1 (Dihydrodipicolinate synthase family protein); asd2 (Aspartate-semialdehyde dehydrogenase); hom (Homoserine dehydrogenase); ONH82709.1 (Dihydrodipicolinate synthase family protein); dapA (4-hydroxy-tetrahydrodipicolinate synthase); dapB (4-hydroxy-tetrahydrodipicolinate reductase); ONH82530.1 (1-aminocyclopropane-1-carboxylate deaminase); lysC (Aspartate kinase); lysA (Diaminopimelate decarboxylase); dapF (Diaminopimelate epimerase)
Monobactam biosynthesis: asd (Aspartate-semialdehyde dehydrogenase); dapA_4 (Dihydrodipicolinate synthase family protein); dapA_5 (Dihydrodipicolinate synthase family protein); ONH84490.1 (Dihydrodipicolinate synthase family protein); mosA_3 (4-hydroxy-tetrahydrodipicolinate synthase); dapA_1 (Dihydrodipicolinate synthase family protein); hom (Homoserine dehydrogenase); ONH82709.1 (Dihydrodipicolinate synthase family protein); dapA (4-hydroxy-tetrahydrodipicolinate synthase); dapB (4-hydroxy-tetrahydrodipicolinate reductase)
Monobactam biosynthesis: dapA_4 (Dihydrodipicolinate synthase family protein); dapA_5 (Dihydrodipicolinate synthase family protein); dapA_1 (Dihydrodipicolinate synthase family protein); dapA (4-hydroxy-tetrahydrodipicolinate synthase); dapB (4-hydroxy-tetrahydrodipicolinate reductase)
Small ribosomal subunit, and Ribosome: rpsI (30S ribosomal protein S9); rpsG (30S ribosomal protein S7); rpsK (30S ribosomal protein S11); rpsE (30S ribosomal protein S5); rpsH (30S ribosomal protein S8); rplE (50S ribosomal protein L5); rpsJ (30S ribosomal protein S10); rpsD (30S ribosomal protein S4)
Ascorbate and aldarate metabolism: ONH84620.1 (Aldehyde dehydrogenase (NADP(+))); mosA_1 (5-dehydro-4-deoxyglucarate dehydratase); ONH84316.1 (Dihydroxy-acid dehydratase); dapA_3 (Dihydrodipicolinate synthase family protein); gal (Galactose 1-dehydrogenase)
Mixed, incl. Citrate cycle (TCA cycle), and Propanoate metabolism: ONH85231.1 (NADP-dependent malic enzyme); lipB (Lipoate-protein ligase B); gabD_1 (NAD-dependent succinate-semialdehyde dehydrogenase); accB (acetyl-CoA carboxylase, biotin carboxyl carrier protein); accC (acetyl-CoA carboxylase biotin carboxylase subunit); acnA (Aconitate hydratase 1); accA (acetyl-CoA carboxylase carboxyltransferase subunit alpha); hpcH_1 (2,4-dihydroxyhept-2-ene-1,7-dioic acid aldolase); gabD1_2 (Succinate-semialdehyde dehydrogenase); bioA (Aspartate aminotransferase family protein); ONH84496.1 (Hypothetical protein); ONH84491.1 (Lipoate--protein ligase); ONH84324.1 (XRE family transcriptional regulator); prpD_1 (2-methylcitrate dehydratase); prpC (2-methylcitrate synthase); PrpB (Methylisocitrate lyase); ONH84010.1 (Fumarate hydratase); oxdC (Oxalate decarboxylase); purU (Formyltetrahydrofolate deformylase); ppdK (Pyruvate, phosphate dikinase); sdhB (Succinate dehydrogenase iron-sulfur subunit); sdhA_2 (Succinate dehydrogenase flavoprotein subunit); SdhD (Succinate dehydrogenase, hydrophobic membrane anchor protein); SdhC (Succinate dehydrogenase, cytochrome b556 subunit); mdh (Malate dehydrogenase); sucC (succinate--CoA ligase subunit beta); sucD (succinate--CoA ligase subunit alpha); sucA (2-oxoglutarate dehydrogenase E1 component); OdhB (Dihydrolipoamide succinyltransferase); lpd3 (Dihydrolipoyl dehydrogenase); ONH83259.1 (Hypothetical protein); mmsA (Methylmalonate-semialdehyde dehydrogenase (acylating)); ONH83044.1 (Isocitrate dehydrogenase); pckA (Phosphoenolpyruvate carboxykinase (ATP)); ydjZ_2 (Hypothetical protein); ONH82930.1 (Aldehyde dehydrogenase); tpa_2 (Aspartate aminotransferase family protein); aarA (Citrate (Si)-synthase); fumC (Fumarate hydratase, class II); gabD (Succinate-semialdehyde dehydrogenase (NADP(+))); ackA (Acetate kinase); ONH82432.1 (enoyl-CoA hydratase); ONH82438.1 (3-hydroxyalkanoate synthetase); ONH82433.1 (Hypothetical protein); hpcH_2 (2,4-dihydroxyhept-2-ene-1,7-dioic acid aldolase); gabD1_1 (Succinate-semialdehyde dehydrogenase); ONH82298.1 (Phosphoenolpyruvate carboxylase); ONH82008.1 (Pyridine nucleotide-disulfide oxidoreductase); acsA (acetate--CoA ligase); lipA (Lipoyl synthase); LpdA (Dihydrolipoyl dehydrogenase); ONH81622.1 (Hypothetical protein); ONH81629.1 (Hypothetical protein); ONH81623.1 (Pyruvate dehydrogenase complex dihydrolipoamide acetyltransferase); ONH81624.1 (Pyruvate dehydrogenase complex E1 component subunit beta); acoA (Pyruvate dehydrogenase (acetyl-transferring) E1 component subunit alph)
Citrate cycle (TCA cycle), and Propanoate metabolism: ONH85231.1 (NADP-dependent malic enzyme); lipB (Lipoate-protein ligase B); accB (acetyl-CoA carboxylase, biotin carboxyl carrier protein); accC (acetyl-CoA carboxylase biotin carboxylase subunit); acnA (Aconitate hydratase 1); accA (acetyl-CoA carboxylase carboxyltransferase subunit alpha); ONH84496.1 (Hypothetical protein); ONH84491.1 (Lipoate--protein ligase); ONH84324.1 (XRE family transcriptional regulator); prpD_1 (2-methylcitrate dehydratase); prpC (2-methylcitrate synthase); PrpB (Methylisocitrate lyase); ONH84010.1 (Fumarate hydratase); oxdC (Oxalate decarboxylase); purU (Formyltetrahydrofolate deformylase); ppdK (Pyruvate, phosphate dikinase); sdhB (Succinate dehydrogenase iron-sulfur subunit); sdhA_2 (Succinate dehydrogenase flavoprotein subunit); SdhD (Succinate dehydrogenase, hydrophobic membrane anchor protein); SdhC (Succinate dehydrogenase, cytochrome b556 subunit); mdh (Malate dehydrogenase); sucC (succinate--CoA ligase subunit beta); sucD (succinate--CoA ligase subunit alpha); sucA (2-oxoglutarate dehydrogenase E1 component); OdhB (Dihydrolipoamide succinyltransferase); lpd3 (Dihydrolipoyl dehydrogenase); ONH83259.1 (Hypothetical protein); mmsA (Methylmalonate-semialdehyde dehydrogenase (acylating)); ONH83044.1 (Isocitrate dehydrogenase); pckA (Phosphoenolpyruvate carboxykinase (ATP)); ydjZ_2 (Hypothetical protein); ONH82930.1 (Aldehyde dehydrogenase); aarA (Citrate (Si)-synthase); fumC (Fumarate hydratase, class II); gabD1_1 (Succinate-semialdehyde dehydrogenase); ONH82298.1 (Phosphoenolpyruvate carboxylase); ONH82008.1 (Pyridine nucleotide-disulfide oxidoreductase); acsA (acetate--CoA ligase); lipA (Lipoyl synthase); LpdA (Dihydrolipoyl dehydrogenase); ONH81622.1 (Hypothetical protein); ONH81629.1 (Hypothetical protein); ONH81623.1 (Pyruvate dehydrogenase complex dihydrolipoamide acetyltransferase); ONH81624.1 (Pyruvate dehydrogenase complex E1 component subunit beta); acoA (Pyruvate dehydrogenase (acetyl-transferring) E1 component subunit alph)
Tricarboxylic acid cycle, and acetyl-CoA carboxylase complex: ONH85231.1 (NADP-dependent malic enzyme); accB (acetyl-CoA carboxylase, biotin carboxyl carrier protein); accC (acetyl-CoA carboxylase biotin carboxylase subunit); acnA (Aconitate hydratase 1); accA (acetyl-CoA carboxylase carboxyltransferase subunit alpha); ONH84496.1 (Hypothetical protein); ONH84010.1 (Fumarate hydratase); oxdC (Oxalate decarboxylase); purU (Formyltetrahydrofolate deformylase); ppdK (Pyruvate, phosphate dikinase); sdhB (Succinate dehydrogenase iron-sulfur subunit); sdhA_2 (Succinate dehydrogenase flavoprotein subunit); SdhD (Succinate dehydrogenase, hydrophobic membrane anchor protein); SdhC (Succinate dehydrogenase, cytochrome b556 subunit); mdh (Malate dehydrogenase); sucC (succinate--CoA ligase subunit beta); sucD (succinate--CoA ligase subunit alpha); mmsA (Methylmalonate-semialdehyde dehydrogenase (acylating)); ONH83044.1 (Isocitrate dehydrogenase); pckA (Phosphoenolpyruvate carboxykinase (ATP)); ONH82930.1 (Aldehyde dehydrogenase); aarA (Citrate (Si)-synthase); fumC (Fumarate hydratase, class II); gabD1_1 (Succinate-semialdehyde dehydrogenase); ONH82298.1 (Phosphoenolpyruvate carboxylase); acsA (acetate--CoA ligase)
Tricarboxylic acid cycle, and Cupin 1: ONH85231.1 (NADP-dependent malic enzyme); acnA (Aconitate hydratase 1); ONH84010.1 (Fumarate hydratase); oxdC (Oxalate decarboxylase); purU (Formyltetrahydrofolate deformylase); ppdK (Pyruvate, phosphate dikinase); sdhB (Succinate dehydrogenase iron-sulfur subunit); sdhA_2 (Succinate dehydrogenase flavoprotein subunit); SdhD (Succinate dehydrogenase, hydrophobic membrane anchor protein); SdhC (Succinate dehydrogenase, cytochrome b556 subunit); mdh (Malate dehydrogenase); sucC (succinate--CoA ligase subunit beta); sucD (succinate--CoA ligase subunit alpha); ONH83044.1 (Isocitrate dehydrogenase); pckA (Phosphoenolpyruvate carboxykinase (ATP)); fumC (Fumarate hydratase, class II); gabD1_1 (Succinate-semialdehyde dehydrogenase); ONH82298.1 (Phosphoenolpyruvate carboxylase)
Succinate dehydrogenase activity, and CoA-ligase: sdhB (Succinate dehydrogenase iron-sulfur subunit); sdhA_2 (Succinate dehydrogenase flavoprotein subunit); SdhD (Succinate dehydrogenase, hydrophobic membrane anchor protein); SdhC (Succinate dehydrogenase, cytochrome b556 subunit); sucC (succinate--CoA ligase subunit beta); sucD (succinate--CoA ligase subunit alpha)
